Organism: Zea mays

Inferred computationally, by protein orthology, from the curated rice pathway; names of forms and residue numbers follow that pathway's proteins.

Steps (the source gives no order; links and order are inferred where one step's product is used by another):

Reaction 1: LAZY1-BRXL complex formation
Reaction: LAZY1 (LA1) + OsBRXL1/4 -> LAZY1-BRXL1/4
Takes place in: plasma membrane
Where:
  OsBRXL1/4 = any of OsBRXL1 (LOC109939996), OsBRXL4 (LOC100283052)
  LAZY1-BRXL1/4 = complex of LAZY1 (LA1), OsBRXL1/4
Followed by: step 2

Reaction 2: Localization of LAZY1 in the nucleus
Reaction: LAZY1-BRXL1/4 [plasma membrane] -> LAZY1 (LA1) [nucleoplasm] + OsBRXL1/4 [cytosol]

Reaction 3: Transcription of HSFA2D
Outputs: HSFA2D (LOC100280131)
Takes place in: nucleoplasm
Followed by: step 4

Reaction 4: Expression of LAZY 1
Outputs: LAZY1 (LA1)
Takes place in: nucleoplasm
Activators (+): HSFA2D (LOC100280131)

Reaction 5: Expression of TIG1
Outputs: LOC100286105
Takes place in: nucleoplasm
Followed by: step 6

Reaction 6: Expression of OsEXPA5
Outputs: Homologues of EXPB5
Takes place in: basolateral plasma membrane
Activators (+): LOC100286105 [nucleoplasm]
Where:
  Homologues of EXPB5 = any of EXPB5 (LOC100283923), EXPB5 (LOC103642905)

Reaction 7: Transcription of LIC
Outputs: LOC100281505
Takes place in: nucleoplasm
Follows, from another pathway: Phospho BZR/BES is dephosphorylated

Reaction 8: transcription of OsG1
Outputs: Homologues of OsGI
Takes place in: nucleoplasm
Where:
  Homologues of OsGI = any of gigz1B, gigz1A

Reaction 9: Transcription of TAC1
Outputs: TAC1
Takes place in: nucleoplasm
Activators (+): OsHOX1-OsHOX28
Where:
  OsHOX1-OsHOX28 = complex of OsHOX1 (LOC103637666), Homologues of OsHOX28
  Homologues of OsHOX28 = any of OsHOX28 (LOC100284389), OsHOX28 (LOC100284930)

Reaction 10: Transcription of WOX6
Outputs: Homologues of WOX6
Takes place in: nucleoplasm
Negative regulators: OsHOX1-OsHOX28
Where:
  Homologues of WOX6 = any of WOX6 (LOC103634590), WOX6 (LOC101027107)

Reaction 11: Expression of SAUR39
Outputs: SAUR39 (Zm00001d021459)
Takes place in: cytosol

Participating genes (17): LA1, LOC100280131, LOC100281505, LOC100283052, LOC100283923, LOC100284389, LOC100284930, LOC100286105, LOC101027107, LOC103634590, LOC103637666, LOC103642905, LOC109939996, TAC1, Zm00001d021459, gigz1A, gigz1B

Pathway: Shoot (tiller) formation and regulation of tiller angle
Plant Reactome R-ZMA-9924451; GO: gravitropism (GO:0009630)

Parent pathway: Shoot gravitropism: development, growth, and architecture of shoot in response to gravity